L-arginine biosynthesis in Chengkuizengella marina

Class: Amino-acid biosynthesis. Proteins placed by automatic annotation (unreviewed entries).

Sub-pathway: N(2)-acetyl-L-ornithine from L-glutamate
Step 1 of 4: amino-acid N-acetyltransferase (EC 2.3.1.1); glutamate N-acetyltransferase (EC 2.3.1.35). Genes: argJ (ERL59_02070, A0A6N9PXP0)
  L-glutamate + acetyl-CoA = N-acetyl-L-glutamate + CoA + H(+) [RHEA:24292]
  N(2)-acetyl-L-ornithine + L-glutamate = N-acetyl-L-glutamate + L-ornithine [RHEA:15349]
Step 2 of 4: acetylglutamate kinase (EC 2.7.2.8). Genes: argB (ERL59_02075, A0A6N9Q1W6)
  N-acetyl-L-glutamate + ATP = N-acetyl-L-glutamyl 5-phosphate + ADP [RHEA:14629]
Step 3 of 4: N-acetyl-gamma-glutamyl-phosphate reductase (EC 1.2.1.38). Genes: argC (ERL59_02065, A0A6N9PXW4)
  N-acetyl-L-glutamate 5-semialdehyde + phosphate + NADP(+) = N-acetyl-L-glutamyl 5-phosphate + NADPH + H(+) [RHEA:21588]
Step 4 of 4: acetylornithine transaminase (EC 2.6.1.11). Genes: argD (ERL59_02080, A0A6N9PW31)
  N(2)-acetyl-L-ornithine + 2-oxoglutarate = N-acetyl-L-glutamate 5-semialdehyde + L-glutamate [RHEA:18049]

Sub-pathway: carbamoyl phosphate from bicarbonate
Step 1 of 1: carbamoyl-phosphate synthase (glutamine-hydrolyzing) (EC 6.3.5.5). Genes: carA (ERL59_10780, A0A6N9Q3R5)
  hydrogencarbonate + L-glutamine + 2 ATP + H2O = carbamoyl phosphate + L-glutamate + 2 ADP + phosphate + 2 H(+) [RHEA:18633]
  L-glutamine + H2O = L-glutamate + NH4(+) [RHEA:15889]
Step 1 of 1: carbamoyl-phosphate synthase (glutamine-hydrolyzing) (EC 6.3.5.5); carbamoyl-phosphate synthase (ammonia) (EC 6.3.4.16). Genes: carB (ERL59_10785, A0A6N9Q3Q6)
  hydrogencarbonate + L-glutamine + 2 ATP + H2O = carbamoyl phosphate + L-glutamate + 2 ADP + phosphate + 2 H(+) [RHEA:18633]
  hydrogencarbonate + NH4(+) + 2 ATP = carbamoyl phosphate + 2 ADP + phosphate + 2 H(+) [RHEA:18029]

Sub-pathway: L-arginine from L-ornithine and carbamoyl phosphate
Step 2 of 3: argininosuccinate synthase (EC 6.3.4.5). Genes: argG (ERL59_02090, A0A6N9PW39)
  L-citrulline + L-aspartate + ATP = 2-(N(omega)-L-arginino)succinate + AMP + diphosphate + H(+) [RHEA:10932]
Step 3 of 3: argininosuccinate lyase (EC 4.3.2.1). Genes: argH (ERL59_02095, A0A6N9PY64)
  2-(N(omega)-L-arginino)succinate = fumarate + L-arginine [RHEA:24020]

Not placed at a step:
Other members. Genes: argR (ERL59_01385, A0A6N9PXS4)
